Pathway: Phenylalanine metabolism - Leminorella richardii
KEGG pathway lri00360
Organism: Leminorella richardii (Prokaryotes > Bacteria > Enterobacteria > Leminorella)
Genes are placed on KEGG's reference pathway by orthology. The organism may not use every step.
Class: Metabolism > Amino acid metabolism

Trans-cinnamate degradation, trans-cinnamate => acetyl-CoA (module M00545, complete in this genome):
1. trans-Cinnamate => cis-3-(3-Carboxyethenyl)-3,5-cyclohexadiene-1,2-diol. trans-Cinnamate + Oxygen + NADH + H+ <=> cis-3-(3-Carboxyethenyl)-3,5-cyclohexadiene-1,2-diol + NAD+ (R06783, EC 1.14.12.19). Catalysed by 3-phenylpropionate/trans-cinnamate dioxygenase ferredoxin reductase component: hcaD (NCTC12151_03199); 3-phenylpropionate/trans-cinnamate dioxygenase subunit alpha: hcaE_2 (NCTC12151_03204); 3-phenylpropionate/trans-cinnamate dioxygenase subunit beta: hcaF (NCTC12151_03202); 3-phenylpropionate/trans-cinnamate dioxygenase ferredoxin component: hcaC (NCTC12151_03201).
2. cis-3-(3-Carboxyethenyl)-3,5-cyclohexadiene-1,2-diol => trans-2,3-Dihydroxycinnamate. cis-3-(3-Carboxyethenyl)-3,5-cyclohexadiene-1,2-diol + NAD+ <=> trans-2,3-Dihydroxycinnamate + NADH + H+ (R06785, EC 1.3.1.87). Catalysed by 2,3-dihydroxy-2,3-dihydrophenylpropionate dehydrogenase: hcaB (NCTC12151_03200).
3. From the substrate of step 1: trans-Cinnamate => trans-3-Hydroxycinnamate. Reaction R06781. No gene is listed for this step.
4. trans-3-Hydroxycinnamate => trans-2,3-Dihydroxycinnamate. Reaction R06787. No gene is listed for this step.
5. trans-2,3-Dihydroxycinnamate => 2-Hydroxy-6-ketononatrienedioate. trans-2,3-Dihydroxycinnamate + Oxygen <=> 2-Hydroxy-6-ketononatrienedioate (R06788, EC 1.13.11.16). Catalysed by 2,3-dihydroxyphenylpropionate 1,2-dioxygenase: mhpB (NCTC12151_03198).
6. 2-Hydroxy-6-ketononatrienedioate => 2-Hydroxy-2,4-pentadienoate. 2-Hydroxy-6-ketononatrienedioate + H2O <=> 2-Hydroxy-2,4-pentadienoate + Fumarate (R06789, EC 3.7.1.14). Catalysed by 2-hydroxy-6-oxonona-2,4-dienedioate hydrolase: mhpC (NCTC12151_03197).
7. 2-Hydroxy-2,4-pentadienoate => 4-Hydroxy-2-oxopentanoate. 2-Hydroxy-2,4-pentadienoate + H2O <=> 4-Hydroxy-2-oxopentanoate (R02601, EC 4.2.1.80). Catalysed by 2-keto-4-pentenoate hydratase: mhpD (NCTC12151_03196).
8. 4-Hydroxy-2-oxopentanoate => Acetaldehyde. Acetaldehyde + Pyruvate <=> 4-Hydroxy-2-oxopentanoate (R00750, EC 4.1.3.39). Catalysed by 4-hydroxy 2-oxovalerate aldolase: mhpE (NCTC12151_03194).
9. Acetaldehyde <=> Acetyl-CoA. Acetaldehyde + CoA + NAD+ <=> Acetyl-CoA + NADH + H+ (R00228, EC 1.2.1.10). Catalysed by acetaldehyde dehydrogenase: mhpF (NCTC12151_03195).

Further reactions:
  (3S)-3-Hydroxyadipyl-CoA => 3-Oxoadipyl-CoA. (3S)-3-Hydroxyadipyl-CoA + NAD+ <=> 3-Oxoadipyl-CoA + NADH + H+ (R06941, EC 1.1.1.157). Catalysed by 3-hydroxybutyryl-CoA dehydrogenase: paaH (NCTC12151_00909).
  3-(2,3-Dihydroxyphenyl)propanoate => 2-Hydroxy-6-oxonona-2,4-diene-1,9-dioate. 3-(2,3-Dihydroxyphenyl)propanoate + Oxygen <=> 2-Hydroxy-6-oxonona-2,4-diene-1,9-dioate (R04376, EC 1.13.11.16). Catalysed by 2,3-dihydroxyphenylpropionate 1,2-dioxygenase: mhpB.
  2-Hydroxy-6-oxonona-2,4-diene-1,9-dioate => Succinate + 2-Hydroxy-2,4-pentadienoate. 2-Hydroxy-2,4-pentadienoate + Succinate <=> 2-Hydroxy-6-oxonona-2,4-diene-1,9-dioate + H2O (R02603, EC 3.7.1.14). Catalysed by 2-hydroxy-6-oxonona-2,4-dienedioate hydrolase: mhpC.
  Phenylpropanoate => cis-3-(Carboxy-ethyl)-3,5-cyclo-hexadiene-1,2-diol. Phenylpropanoate + Oxygen + NADH + H+ <=> cis-3-(Carboxy-ethyl)-3,5-cyclo-hexadiene-1,2-diol + NAD+ (R06782, EC 1.14.12.19). Catalysed by 3-phenylpropionate/trans-cinnamate dioxygenase ferredoxin reductase component: hcaD; 3-phenylpropionate/trans-cinnamate dioxygenase subunit alpha: hcaE_2; 3-phenylpropionate/trans-cinnamate dioxygenase subunit beta: hcaF; 3-phenylpropionate/trans-cinnamate dioxygenase ferredoxin component: hcaC.
  cis-3-(Carboxy-ethyl)-3,5-cyclo-hexadiene-1,2-diol => 3-(2,3-Dihydroxyphenyl)propanoate. cis-3-(Carboxy-ethyl)-3,5-cyclo-hexadiene-1,2-diol + NAD+ <=> 3-(2,3-Dihydroxyphenyl)propanoate + NADH + H+ (R06784, EC 1.3.1.87). Catalysed by 2,3-dihydroxy-2,3-dihydrophenylpropionate dehydrogenase: hcaB.
  Phenylpyruvate <=> L-Phenylalanine. L-Phenylalanine + 2-Oxoglutarate <=> Phenylpyruvate + L-Glutamate (R00694, EC 2.6.1.1, 2.6.1.57, 2.6.1.9). Catalysed by aspartate aminotransferase: aspC (NCTC12151_01438); histidinol-phosphate aminotransferase: hisC2 (NCTC12151_01072), hisC (NCTC12151_01569); aromatic-amino-acid transaminase: tyrB (NCTC12151_01602).
  2-Phenylacetamide => Phenylacetic acid. 2-Phenylacetamide + H2O <=> Phenylacetic acid + Ammonia (R02540, EC 3.5.1.4). Catalysed by amidase: mdlY (NCTC12151_00592), fmdA (NCTC12151_02516).

Modules complete in this genome:
  Trans-cinnamate degradation, trans-cinnamate => acetyl-CoA (M00545)
